L-phenylalanine biosynthesis in Vibrio ezurae NBRC 102218

Class: Amino-acid biosynthesis. Proteins placed by automatic annotation (unreviewed entries).

Sub-pathway: phenylpyruvate from prephenate
Step 1 of 1: prephenate dehydratase (EC 4.2.1.51); chorismate mutase (EC 5.4.99.5). Genes: pheA (VEZ01S_39_00450, U3B5P7)
  prephenate + H(+) = 3-phenylpyruvate + CO2 + H2O [RHEA:21648]
  chorismate = prephenate [RHEA:13897]
